Lipoic acid metabolism - Paenibacillus odorifer
KEGG pathway pod00785
Organism: Paenibacillus odorifer (Prokaryotes > Bacteria > Bacilli > Paenibacillus)
Projected from a reference pathway through KEGG orthologs, so not all of it need apply to this organism.
Class: Metabolism > Metabolism of cofactors and vitamins

[Pyruvate oxidation, pyruvate => acetyl-CoA (module M00307, complete in this genome)]
1. Pyruvate + Thiamin diphosphate => 2-(alpha-Hydroxyethyl)thiamine diphosphate. Pyruvate + Thiamin diphosphate <=> 2-(alpha-Hydroxyethyl)thiamine diphosphate + CO2 (R00014, EC 1.2.4.1). Catalysed by pyruvate dehydrogenase E1 component subunit alpha: PODO_16840; pyruvate dehydrogenase E1 component subunit beta: PODO_16835.
2. 2-(alpha-Hydroxyethyl)thiamine diphosphate + Enzyme N6-(lipoyl)lysine <=> [Dihydrolipoyllysine-residue acetyltransferase] S-acetyldihydrolipoyllysine + Thiamin diphosphate (R03270, EC 1.2.4.1). Catalysed by pyruvate dehydrogenase E1 component subunit alpha: PODO_16840; pyruvate dehydrogenase E1 component subunit beta: PODO_16835.
3. [Dihydrolipoyllysine-residue acetyltransferase] S-acetyldihydrolipoyllysine => Acetyl-CoA + Enzyme N6-(dihydrolipoyl)lysine. Acetyl-CoA + Enzyme N6-(dihydrolipoyl)lysine <=> CoA + [Dihydrolipoyllysine-residue acetyltransferase] S-acetyldihydrolipoyllysine (R02569, EC 2.3.1.12). Catalysed by pyruvate dehydrogenase E2 component (dihydrolipoyllysine-residue acetyltransferase): PODO_16830.
* Alternative to steps 1-3: Pyruvate => Acetyl-CoA. Pyruvate + CoA + NAD+ <=> Acetyl-CoA + CO2 + NADH + H+ (R00209, EC 1.2.1.104). Catalysed by pyruvate dehydrogenase E1 component subunit alpha: PODO_16840; pyruvate dehydrogenase E1 component subunit beta: PODO_16835; dihydrolipoyl dehydrogenase: PODO_21270, PODO_16825; pyruvate dehydrogenase E2 component (dihydrolipoyllysine-residue acetyltransferase): PODO_16830. Alternatively: 2 Reduced ferredoxin + Acetyl-CoA + CO2 + 2 H+ <=> 2 Oxidized ferredoxin + Pyruvate + CoA (R01196, EC 1.2.7.1). Catalysed by pyruvate ferredoxin oxidoreductase alpha subunit: PODO_17250; pyruvate ferredoxin oxidoreductase gamma subunit: PODO_17255.
4. Enzyme N6-(dihydrolipoyl)lysine <=> Enzyme N6-(lipoyl)lysine. Enzyme N6-(dihydrolipoyl)lysine + NAD+ <=> Enzyme N6-(lipoyl)lysine + NADH + H+ (R07618, EC 1.8.1.4). Catalysed by dihydrolipoyl dehydrogenase: PODO_21270, PODO_16825.

[Lipoic acid biosynthesis, plants and bacteria, octanoyl-ACP => dihydrolipoyl-E2/H (module M00881, complete in this genome)]
1. Octanoyl-[acp] => [Lipoyl-carrier protein E2]-N6-octanoyl-L-lysine. Octanoyl-[acp] + Lipoyl-carrier protein E2 <=> [Lipoyl-carrier protein E2]-N6-octanoyl-L-lysine + Acyl-carrier protein (R12427, EC 2.3.1.181). Catalysed by lipoyl(octanoyl) transferase: PODO_21250.
2. [Lipoyl-carrier protein E2]-N6-octanoyl-L-lysine => Enzyme N6-(dihydrolipoyl)lysine. [Lipoyl-carrier protein E2]-N6-octanoyl-L-lysine + [Fe-S] cluster scaffold protein carrying a [4Fe-4S]2+ cluster + 2 S-Adenosyl-L-methionine + 2 Reduced [2Fe-2S] ferredoxin + 8 H+ <=> Enzyme N6-(dihydrolipoyl)lysine + [Fe-S] cluster scaffold protein + 2 Hydrogen sulfide + 4 Fe2+ + 2 L-Methionine + 2 5'-Deoxyadenosine + 2 Oxidized [2Fe-2S] ferredoxin (R12423, EC 2.8.1.8). Catalysed by lipoyl synthase: PODO_25935.
3. From the substrate of step 1: Octanoyl-[acp] => [Glycine cleavage system H]-N6-octanoyl-L-lysine. Octanoyl-[acp] + Glycine cleavage system H <=> [Glycine cleavage system H]-N6-octanoyl-L-lysine + Acyl-carrier protein (R12428, EC 2.3.1.181). Catalysed by lipoyl(octanoyl) transferase: PODO_21250.
4. [Glycine cleavage system H]-N6-octanoyl-L-lysine => Dihydrolipoylprotein. [Glycine cleavage system H]-N6-octanoyl-L-lysine + [Fe-S] cluster scaffold protein carrying a [4Fe-4S]2+ cluster + 2 S-Adenosyl-L-methionine + 2 Reduced [2Fe-2S] ferredoxin + 8 H+ <=> Dihydrolipoylprotein + [Fe-S] cluster scaffold protein + 2 Hydrogen sulfide + 4 Fe2+ + 2 L-Methionine + 2 5'-Deoxyadenosine + 2 Oxidized [2Fe-2S] ferredoxin (R12424, EC 2.8.1.8). Catalysed by lipoyl synthase: PODO_25935.

[Glycine cleavage system (module M00621, complete in this genome)]
1. Glycine + Lipoylprotein <=> [Protein]-S8-aminomethyldihydrolipoyllysine + CO2 (R03425, EC 1.4.4.2). Catalysed by glycine cleavage system P protein (glycine dehydrogenase) subunit 1: PODO_28195; glycine cleavage system P protein (glycine dehydrogenase) subunit 2: PODO_28200.
2. [Protein]-S8-aminomethyldihydrolipoyllysine + Tetrahydrofolate <=> Dihydrolipoylprotein + 5,10-Methylenetetrahydrofolate + Ammonia (R04125, EC 2.1.2.10). Catalysed by glycine cleavage system T protein (aminomethyltransferase): PODO_28190.
3. Dihydrolipoylprotein <=> Lipoylprotein. Dihydrolipoylprotein + NAD+ <=> Lipoylprotein + NADH + H+ (R03815, EC 1.8.1.4). Catalysed by dihydrolipoyl dehydrogenase: PODO_21270, PODO_16825.
4. From the substrate of step 2: Glycine + Tetrahydrofolate => Ammonia + 5,10-Methylenetetrahydrofolate. Glycine + Tetrahydrofolate + NAD+ <=> 5,10-Methylenetetrahydrofolate + Ammonia + CO2 + NADH + H+ (R01221, EC 1.4.1.27). Catalysed by glycine cleavage system P protein (glycine dehydrogenase) subunit 1: PODO_28195; glycine cleavage system P protein (glycine dehydrogenase) subunit 2: PODO_28200; dihydrolipoyl dehydrogenase: PODO_21270, PODO_16825; glycine cleavage system T protein (aminomethyltransferase): PODO_28190; glycine cleavage system H protein: PODO_28185.

[Further reactions]
* Links Enzyme N6-(dihydrolipoyl)lysine + 2-Methylpropanoyl-CoA and [Dihydrolipoyllysine-residue (2-methylpropanoyl)transferase] S-(2-methylpropanoyl)dihydrolipoyllysine. 2-Methylpropanoyl-CoA + Enzyme N6-(dihydrolipoyl)lysine <=> CoA + [Dihydrolipoyllysine-residue (2-methylpropanoyl)transferase] S-(2-methylpropanoyl)dihydrolipoyllysine (R02662, EC 2.3.1.168). Catalysed by 2-oxoisovalerate dehydrogenase E2 component (dihydrolipoyl transacylase): PODO_21255.
* Links Enzyme N6-(dihydrolipoyl)lysine + (S)-2-Methylbutanoyl-CoA and [Dihydrolipoyllysine-residue (2-methylpropanoyl)transferase] S-(2-methylbutanoyl)dihydrolipoyllysine. (S)-2-Methylbutanoyl-CoA + Enzyme N6-(dihydrolipoyl)lysine <=> CoA + [Dihydrolipoyllysine-residue (2-methylpropanoyl)transferase] S-(2-methylbutanoyl)dihydrolipoyllysine (R03174, EC 2.3.1.168). Catalysed by 2-oxoisovalerate dehydrogenase E2 component (dihydrolipoyl transacylase): PODO_21255.
* Links Enzyme N6-(dihydrolipoyl)lysine + 3-Methylbutanoyl-CoA and [Dihydrolipoyllysine-residue (2-methylpropanoyl)transferase] S-(3-methylbutanoyl)dihydrolipoyllysine. 3-Methylbutanoyl-CoA + Enzyme N6-(dihydrolipoyl)lysine <=> CoA + [Dihydrolipoyllysine-residue (2-methylpropanoyl)transferase] S-(3-methylbutanoyl)dihydrolipoyllysine (R04097, EC 2.3.1.168). Catalysed by 2-oxoisovalerate dehydrogenase E2 component (dihydrolipoyl transacylase): PODO_21255.
* 2-Oxoglutarate + Thiamin diphosphate => 3-Carboxy-1-hydroxypropyl-ThPP. 2-Oxoglutarate + Thiamin diphosphate <=> 3-Carboxy-1-hydroxypropyl-ThPP + CO2 (R00621, EC 1.2.4.2). Catalysed by 2-oxoglutarate dehydrogenase E1 component: PODO_01895.
* 3-Carboxy-1-hydroxypropyl-ThPP + Enzyme N6-(lipoyl)lysine <=> [Dihydrolipoyllysine-residue succinyltransferase] S-succinyldihydrolipoyllysine + Thiamin diphosphate (R03316, EC 1.2.4.2). Catalysed by 2-oxoglutarate dehydrogenase E1 component: PODO_01895.
* Links Thiamin diphosphate + 3-Methyl-2-oxobutanoic acid and 2-Methyl-1-hydroxypropyl-ThPP. 3-Methyl-2-oxobutanoic acid + Thiamin diphosphate <=> 2-Methyl-1-hydroxypropyl-ThPP + CO2 (R07599, EC 1.2.4.4). Catalysed by 2-oxoisovalerate dehydrogenase E1 component subunit alpha: PODO_21265; 2-oxoisovalerate dehydrogenase E1 component subunit beta: PODO_21260.
* Links 2-Methyl-1-hydroxypropyl-ThPP + Enzyme N6-(lipoyl)lysine and Thiamin diphosphate + [Dihydrolipoyllysine-residue (2-methylpropanoyl)transferase] S-(2-methylpropanoyl)dihydrolipoyllysine. 2-Methyl-1-hydroxypropyl-ThPP + Enzyme N6-(lipoyl)lysine <=> [Dihydrolipoyllysine-residue (2-methylpropanoyl)transferase] S-(2-methylpropanoyl)dihydrolipoyllysine + Thiamin diphosphate (R07600, EC 1.2.4.4). Catalysed by 2-oxoisovalerate dehydrogenase E1 component subunit alpha: PODO_21265; 2-oxoisovalerate dehydrogenase E1 component subunit beta: PODO_21260.
* Links Thiamin diphosphate + 4-Methyl-2-oxopentanoate and 3-Methyl-1-hydroxybutyl-ThPP. 4-Methyl-2-oxopentanoate + Thiamin diphosphate <=> 3-Methyl-1-hydroxybutyl-ThPP + CO2 (R07601, EC 1.2.4.4). Catalysed by 2-oxoisovalerate dehydrogenase E1 component subunit alpha: PODO_21265; 2-oxoisovalerate dehydrogenase E1 component subunit beta: PODO_21260.
* Links 3-Methyl-1-hydroxybutyl-ThPP + Enzyme N6-(lipoyl)lysine and Thiamin diphosphate + [Dihydrolipoyllysine-residue (2-methylpropanoyl)transferase] S-(3-methylbutanoyl)dihydrolipoyllysine. 3-Methyl-1-hydroxybutyl-ThPP + Enzyme N6-(lipoyl)lysine <=> [Dihydrolipoyllysine-residue (2-methylpropanoyl)transferase] S-(3-methylbutanoyl)dihydrolipoyllysine + Thiamin diphosphate (R07602, EC 1.2.4.4). Catalysed by 2-oxoisovalerate dehydrogenase E1 component subunit alpha: PODO_21265; 2-oxoisovalerate dehydrogenase E1 component subunit beta: PODO_21260.
* Links Thiamin diphosphate + (S)-3-Methyl-2-oxopentanoic acid and 2-Methyl-1-hydroxybutyl-ThPP. (S)-3-Methyl-2-oxopentanoic acid + Thiamin diphosphate <=> 2-Methyl-1-hydroxybutyl-ThPP + CO2 (R07603, EC 1.2.4.4). Catalysed by 2-oxoisovalerate dehydrogenase E1 component subunit alpha: PODO_21265; 2-oxoisovalerate dehydrogenase E1 component subunit beta: PODO_21260.
* Links 2-Methyl-1-hydroxybutyl-ThPP + Enzyme N6-(lipoyl)lysine and Thiamin diphosphate + [Dihydrolipoyllysine-residue (2-methylpropanoyl)transferase] S-(2-methylbutanoyl)dihydrolipoyllysine. 2-Methyl-1-hydroxybutyl-ThPP + Enzyme N6-(lipoyl)lysine <=> [Dihydrolipoyllysine-residue (2-methylpropanoyl)transferase] S-(2-methylbutanoyl)dihydrolipoyllysine + Thiamin diphosphate (R07604, EC 1.2.4.4). Catalysed by 2-oxoisovalerate dehydrogenase E1 component subunit alpha: PODO_21265; 2-oxoisovalerate dehydrogenase E1 component subunit beta: PODO_21260.
* [Dihydrolipoyllysine-residue succinyltransferase] S-glutaryldihydrolipoyllysine => Enzyme N6-(dihydrolipoyl)lysine + Glutaryl-CoA. Glutaryl-CoA + Enzyme N6-(dihydrolipoyl)lysine <=> CoA + [Dihydrolipoyllysine-residue succinyltransferase] S-glutaryldihydrolipoyllysine (R02571, EC 2.3.1.61). Catalysed by 2-oxoglutarate dehydrogenase E2 component (dihydrolipoamide succinyltransferase): PODO_01890.
* [Dihydrolipoyllysine-residue succinyltransferase] S-succinyldihydrolipoyllysine => Succinyl-CoA + Enzyme N6-(dihydrolipoyl)lysine. Succinyl-CoA + Enzyme N6-(dihydrolipoyl)lysine <=> CoA + [Dihydrolipoyllysine-residue succinyltransferase] S-succinyldihydrolipoyllysine (R02570, EC 2.3.1.61). Catalysed by 2-oxoglutarate dehydrogenase E2 component (dihydrolipoamide succinyltransferase): PODO_01890.
* (R)-Lipoate => Lipoyl-AMP. ATP + (R)-Lipoate <=> Diphosphate + Lipoyl-AMP (R07770, EC 6.3.1.20). Catalysed by lipoate---protein ligase: PODO_05990.
* Octanoic acid => [Lipoyl-carrier protein E2]-N6-octanoyl-L-lysine. ATP + Octanoic acid + Lipoyl-carrier protein E2 <=> [Lipoyl-carrier protein E2]-N6-octanoyl-L-lysine + AMP + Diphosphate (R12429, EC 6.3.1.20). Catalysed by lipoate---protein ligase: PODO_05990.
* (R)-Lipoate => Lipoylprotein. ATP + (R)-Lipoate + Glycine cleavage system H <=> Lipoylprotein + AMP + Diphosphate (R12433, EC 6.3.1.20). Catalysed by lipoate---protein ligase: PODO_05990.
* Dihydrolipoate => Dihydrolipoyl-AMP. ATP + Dihydrolipoate <=> Dihydrolipoyl-AMP + Diphosphate (R12434). Catalysed by lipoate---protein ligase: PODO_05990.
* (R)-Lipoate => Enzyme N6-(lipoyl)lysine. ATP + (R)-Lipoate + Lipoyl-carrier protein E2 <=> Enzyme N6-(lipoyl)lysine + AMP + Diphosphate (R12449, EC 6.3.1.20). Catalysed by lipoate---protein ligase: PODO_05990.

[Modules complete in this genome]
* Glycine cleavage system (M00621)
* Pyruvate oxidation, pyruvate => acetyl-CoA (M00307)
* Lipoic acid biosynthesis, plants and bacteria, octanoyl-ACP => dihydrolipoyl-E2/H (M00881)
